Organism: Phyllobacterium bourgognense. Proteins placed by automatic annotation (unreviewed entries).

Sub-pathway: thiamine phosphate from 4-amino-2-methyl-5-diphosphomethylpyrimidine and 4-methyl-5-(2-phosphoethyl)-thiazole
Step 1 of 1: thiamine phosphate synthase (EC 2.5.1.3). Genes: thiE (C7476_10136, A0A368Z6Z5)
  4-methyl-5-(2-phosphooxyethyl)-thiazole + 4-amino-2-methyl-5-(diphosphooxymethyl)pyrimidine + H(+) = thiamine phosphate + diphosphate [RHEA:22328]
  2-(2-carboxy-4-methylthiazol-5-yl)ethyl phosphate + 4-amino-2-methyl-5-(diphosphooxymethyl)pyrimidine + 2 H(+) = thiamine phosphate + CO2 + diphosphate [RHEA:47848]
  2-[(2R,5Z)-2-carboxy-4-methylthiazol-5(2H)-ylidene]ethyl phosphate + 4-amino-2-methyl-5-(diphosphooxymethyl)pyrimidine + 2 H(+) = thiamine phosphate + CO2 + diphosphate [RHEA:47844]

Not placed at a step:
Member: D-amino-acid oxidase (EC 1.4.3.3). Genes: C7476_102145 (A0A368Z136)
  a D-alpha-amino acid + O2 + H2O = a 2-oxocarboxylate + H2O2 + NH4(+) [RHEA:21816]
Member: phosphomethylpyrimidine synthase (EC 4.1.99.17). Genes: thiC (C7476_102144, A0A368Z6R9)
  5-amino-1-(5-phospho-beta-D-ribosyl)imidazole + S-adenosyl-L-methionine = 4-amino-2-methyl-5-(phosphooxymethyl)pyrimidine + CO + 5'-deoxyadenosine + formate + L-methionine + 3 H(+) [RHEA:24840]
Member: thiazole synthase (EC 2.8.1.10). Genes: thiG (C7476_102147, A0A368Z4K2)
  [ThiS sulfur-carrier protein]-C-terminal-Gly-aminoethanethioate + 2-iminoacetate + 1-deoxy-D-xylulose 5-phosphate = [ThiS sulfur-carrier protein]-C-terminal Gly-Gly + 2-[(2R,5Z)-2-carboxy-4-methylthiazol-5(2H)-ylidene]ethyl phosphate + 2 H2O + H(+) [RHEA:26297]
Other members. Genes: C7476_10137 (A0A368Z7Y7)

Pathway: thiamine diphosphate biosynthesis (cofactor biosynthesis) in Phyllobacterium bourgognense.
